L-histidine biosynthesis in Capitella teleta

Class: Amino-acid biosynthesis. Proteins placed by automatic annotation (unreviewed entries).

Sub-pathway: L-histidine from 5-phospho-alpha-D-ribose 1-diphosphate
Step 1 of 9: ATP phosphoribosyltransferase (EC 2.4.2.17). Genes: CapteG61502 (R7U677)
  1-(5-phospho-beta-D-ribosyl)-ATP + diphosphate = 5-phospho-alpha-D-ribose 1-diphosphate + ATP [RHEA:18473]
Step 5 of 9: imidazole glycerol-phosphate synthase (EC 4.3.2.10); glutaminase (EC 3.5.1.2). Genes: CapteG61332 (R7USJ0)
  5-[(5-phospho-1-deoxy-D-ribulos-1-ylimino)methylamino]-1-(5-phospho-beta-D-ribosyl)imidazole-4-carboxamide + L-glutamine = D-erythro-1-(imidazol-4-yl)glycerol 3-phosphate + 5-amino-1-(5-phospho-beta-D-ribosyl)imidazole-4-carboxamide + L-glutamate + H(+) [RHEA:24793]
  L-glutamine + H2O = L-glutamate + NH4(+) [RHEA:15889]
Step 6 of 9: imidazoleglycerol-phosphate dehydratase (EC 4.2.1.19). Genes: CapteG139666 (R7V0G7), CapteG97064 (X2BCX4)
  D-erythro-1-(imidazol-4-yl)glycerol 3-phosphate = 3-(imidazol-4-yl)-2-oxopropyl phosphate + H2O [RHEA:11040]
